Organism: Arachis duranensis
Source: PlantRegMap
Method: promoter motif matches that lie in conserved elements or pass the FunTFBS conservation filter

Targets with a functional binding site (FunTFBS) (32):
Aradu.Z5HS0, Aradu.YW6UW, Aradu.F0USR, Aradu.P3K5R, Aradu.G28W3, Aradu.TZZ8J, Aradu.R9TCK, Aradu.45R0N, Aradu.S70MX, Aradu.85LHG, Aradu.7ZG0H, Aradu.C96YL, Aradu.21EXI, Aradu.TTL15, Aradu.NCJ3G, Aradu.JR8P8, Aradu.K964I, Aradu.8VC19, Aradu.V0IFJ, Aradu.X0HJW, Aradu.N37A4, Aradu.PAB4X, Aradu.P2MDY, Aradu.K7RB1, Aradu.B3NM0,
Aradu.ZK7M3, Aradu.TI385, Aradu.EG8KW, Aradu.H92KN, Aradu.DE1N1, Aradu.Z19X2, Aradu.M90XM

Targets with a motif in a conserved element (252):
Aradu.4959A, Aradu.T50NW, Aradu.6H2SR, Aradu.YU8LL, Aradu.YMI4K, Aradu.V43LA, Aradu.94UYW, Aradu.M3Q3L, Aradu.UX67Y, Aradu.4Y6JW, Aradu.Y5XW5, Aradu.UVD4E, Aradu.J80PY, Aradu.F60UU, Aradu.F2M9G, Aradu.U66TG, Aradu.SK01T, Aradu.A3NA9, Aradu.B380B, Aradu.TF48T, Aradu.L5EJ3, Aradu.2F17T, Aradu.HU8BR, Aradu.IY69R, Aradu.CJN6M,
Aradu.DT9DS, Aradu.WX3Q6, Aradu.WY0IC, Aradu.17HPD, Aradu.1WT6A, Aradu.1903I, Aradu.NET3D, Aradu.P8Y29, Aradu.88GAJ, Aradu.CW391, Aradu.2X2L9, Aradu.HKL1A, Aradu.J4JEL, Aradu.QV0LR, Aradu.0M3HI, Aradu.35NHM, Aradu.AE8VT, Aradu.116JI, Aradu.16FGX, Aradu.DL649, Aradu.I1BME, Aradu.ASG4G, Aradu.6P807, Aradu.Z8ACH, Aradu.SS76M,
Aradu.UY6CA, Aradu.AUR99, Aradu.4T0IX, Aradu.W46ZZ, Aradu.FDB38, Aradu.22T86, Aradu.WVC0W, Aradu.S9XBY, Aradu.1P54C, Aradu.34FHG, Aradu.CHP30, Aradu.HB3BT, Aradu.W3YJN, Aradu.ZR9UI, Aradu.F1W1A, Aradu.W7P1T, Aradu.091UK, Aradu.F9J6B, Aradu.S0S2R, Aradu.R7XKT, Aradu.VR6P3, Aradu.FE6LE, Aradu.RR8PW, Aradu.0E0DB, Aradu.175L3,
Aradu.Z172U, Aradu.E2IC0, Aradu.413T7, Aradu.VB4H3, Aradu.UZJ83, Aradu.B7NSG, Aradu.MZQ5S, Aradu.S79YJ, Aradu.QF1YA, Aradu.DA6YX, Aradu.T1G5I, Aradu.1WD61, Aradu.4W183, Aradu.JB1F3, Aradu.I625R, Aradu.YZA37, Aradu.H8AL3, Aradu.U405F, Aradu.8V0H9, Aradu.XLH4Q, Aradu.VFS9L, Aradu.U33B1, Aradu.D12DR, Aradu.MF9V2, Aradu.747H9,
Aradu.6X691, Aradu.U8QE6, Aradu.DK3UH, Aradu.9QK19, Aradu.BJP0A, Aradu.PLH1E, Aradu.WHY8S, Aradu.T8X2H, Aradu.BSB29, Aradu.A5LLA, Aradu.Q6X37, Aradu.9P432, Aradu.CQ0KB, Aradu.NF7GA, Aradu.12A5M, Aradu.SJ15T, Aradu.SKD57, Aradu.LI9R7, Aradu.8N87B, Aradu.2NY77, Aradu.J2UZY, Aradu.S4KSA, Aradu.W7ARC, Aradu.91QLQ, Aradu.D1CJT,
Aradu.2EY6K, Aradu.6S4B3, Aradu.V68SN, Aradu.IXE40, Aradu.38VNK, Aradu.CG0MM, Aradu.68033, Aradu.G0LLX, Aradu.X0HV2, Aradu.VGM0B, Aradu.56GAP, Aradu.55X1N, Aradu.8766K, Aradu.DWJ8H, Aradu.25H4V, Aradu.A45R9, Aradu.EE9QT, Aradu.A9ZKQ, Aradu.1ES3P, Aradu.S7D0B, Aradu.X3FXV, Aradu.AUM7B, Aradu.KAZ2S, Aradu.79EIQ, Aradu.DPF9Q,
Aradu.PSU1K, Aradu.IS0KS, Aradu.R4E1U, Aradu.HEG3V, Aradu.PZ509, Aradu.QI9GK, Aradu.IHF7X, Aradu.G8KNY, Aradu.N2WYB, Aradu.EEX52, Aradu.CE5SH, Aradu.56470, Aradu.THX61, Aradu.G7CLL, Aradu.RDV7G, Aradu.Z0DSX, Aradu.V5JR4, Aradu.V8RP3, Aradu.K52PG, Aradu.8P8CW, Aradu.6X5UZ, Aradu.F6QTC, Aradu.HI0R0, Aradu.7S3KY, Aradu.1410G,
Aradu.H4FCU, Aradu.892RL, Aradu.2D5HC, Aradu.SK5BA, Aradu.Z1JMD, Aradu.ZT6AS, Aradu.GJZ3I, Aradu.JRM51, Aradu.J822K, Aradu.L6IIL, Aradu.K5I1J, Aradu.5ED65, Aradu.GRU7L, Aradu.EPT23, Aradu.45G9P, Aradu.N1U18, Aradu.L430C, Aradu.KCS8E, Aradu.JA0HW, Aradu.60TXP, Aradu.HG560, Aradu.E222H, Aradu.CLW1Y, Aradu.Y7AUY, Aradu.50PN9,
Aradu.VSH57, Aradu.E72ZJ, Aradu.GB8CM, Aradu.E5SUC, Aradu.A3F42, Aradu.JX13Y, Aradu.4EB0K, Aradu.K8V1Y, Aradu.C0NTR, Aradu.BVL00, Aradu.GT1TJ, Aradu.1R8GF, Aradu.8K9CP, Aradu.D8RHQ, Aradu.Z0HFV, Aradu.W2B0A, Aradu.E3XNU, Aradu.I1IMW, Aradu.B7DYG, Aradu.07WE5, Aradu.F801K, Aradu.AA5JL, Aradu.EJ4IQ, Aradu.M0XVK, Aradu.F0BNN,
Aradu.44Q0Q, Aradu.F7JSM, Aradu.HC71E, Aradu.7ZE2Y, Aradu.EIZ7B, Aradu.EGV3U, Aradu.NT2T0, Aradu.YFR3R, Aradu.CPZ9B, Aradu.9P656, Aradu.71A1E, Aradu.BT0KU, Aradu.KRG5T, Aradu.3YH97, Aradu.YTF7E, Aradu.9NE6Q, Aradu.EGA5E, Aradu.A8BK4, Aradu.5FW8E, Aradu.503J9, Aradu.X36ZV, Aradu.D3U4D, Aradu.3LS9D, Aradu.K1AJA, Aradu.TJU5D,
Aradu.UK6QI, Aradu.2KV4N

Regulon: Aradu.JC2LL targets
